Organism: Lactuca sativa
Source: MapMan bin assignment (PLAZA 5.0)

Genes assigned to this bin (3):
- Lsat_1_v5_gn_3_53020
- Lsat_1_v5_gn_4_81560
- Lsat_1_v5_gn_9_91580

MapMan bin: Protein homeostasis > ubiquitin-proteasome system > ubiquitin-fold protein conjugation > SUMO conjugation (sumoylation) > SUMO activating E1 heterodimer > small component SAE1
Identifier: 19.2.2.2.2.1
Parent bin: Protein homeostasis > ubiquitin-proteasome system > ubiquitin-fold protein conjugation > SUMO conjugation (sumoylation) > SUMO activating E1 heterodimer
